A KEGG organism pathway
Organism: Flagellimonas marinaquae (Prokaryotes > Bacteria > Bacteroidota > Flagellimonas)
The steps and any description are KEGG's general ones. This genome's genes are matched to them by orthology.

Reactions:
- Daidzin => Daidzein. Daidzin + H2O <=> Daidzein + beta-D-Glucose (R13051, EC 3.2.1.21). Catalysed by beta-glucosidase: bglX (LDL77_00975), LDL77_16815.
- Genistin => Genistein. Genistin + H2O <=> Genistein + beta-D-Glucose (R13052, EC 3.2.1.21). Catalysed by beta-glucosidase: bglX, LDL77_16815.
- Rutin => Isoquercitrin. Rutin + H2O <=> Isoquercitrin + beta-L-Rhamnose (R13063, EC 3.2.1.40). Catalysed by alpha-L-rhamnosidase: LDL77_16305.
- Isoquercitrin => Quercetin. Isoquercitrin + H2O <=> Quercetin + beta-D-Glucose (R13065, EC 3.2.1.21). Catalysed by beta-glucosidase: bglX, LDL77_16815.
- Naringin => Naringenin 7-O-beta-D-glucoside. Naringin + H2O <=> Naringenin 7-O-beta-D-glucoside + beta-L-Rhamnose (R13064, EC 3.2.1.40). Catalysed by alpha-L-rhamnosidase: LDL77_16305.
- Naringenin 7-O-beta-D-glucoside => Naringenin. Naringenin 7-O-beta-D-glucoside + H2O <=> Naringenin + beta-D-Glucose (R13081, EC 3.2.1.21). Catalysed by beta-glucosidase: bglX, LDL77_16815.

The pathway described above: Degradation of flavonoids - Flagellimonas marinaquae
KEGG pathway maqi00946
Class: Metabolism > Biosynthesis of other secondary metabolites
